MapMan bin: Nutrient uptake > phosphorus assimilation > phosphate signalling > transcription factor (PHR1)
Species: Allium sativum
Database: MapMan bin assignment (PLAZA 5.0)
Identifier: 25.3.1.1
Parent bin: Nutrient uptake > phosphorus assimilation > phosphate signalling

Genes assigned to this bin (4):
- Asa2G00052
- Asa2G03139
- Asa5G05604
- Asa7G04199
